Carbon fixation pathways in prokaryotes - Corynebacterium aurimucosum
KEGG pathway car00720
Organism: Corynebacterium aurimucosum (Prokaryotes > Bacteria > Actinomycetota > Corynebacterium)
Derived from the reference map by orthology, which does not show that the pathway is active here.
Class: Metabolism > Energy metabolism

[Phosphate acetyltransferase-acetate kinase pathway, acetyl-CoA => acetate (module M00579, complete in this genome)]
1. Acetyl-CoA <=> Acetyl phosphate. Acetyl-CoA + Orthophosphate <=> CoA + Acetyl phosphate (R00230, EC 2.3.1.8). Catalysed by phosphate acetyltransferase: pta (cauri_2288).
2. Acetyl phosphate <=> Acetate. ATP + Acetate <=> ADP + Acetyl phosphate (R00315, EC 2.7.2.1). Catalysed by acetate kinase: ack (cauri_2287).

[Reductive citrate cycle (Arnon-Buchanan cycle) (module M00173, partly present)]
1. Acetyl-CoA => Pyruvate. Reaction R01196 or R10866. No gene is listed for this step.
2. Pyruvate => Phosphoenolpyruvate. Reaction R00199 or R00206. No gene is listed for this step.
3. Phosphoenolpyruvate => Oxaloacetate. Orthophosphate + Oxaloacetate <=> H2O + Phosphoenolpyruvate + CO2 (R00345, EC 4.1.1.31). Catalysed by phosphoenolpyruvate carboxylase: ppc (cauri_0522).
  Alternative to steps 2-3: Pyruvate => Oxaloacetate. ATP + Pyruvate + HCO3- <=> ADP + Orthophosphate + Oxaloacetate (R00344, EC 6.4.1.1). Catalysed by pyruvate carboxylase: pyc (cauri_0550).
4. Oxaloacetate => (S)-Malate. (S)-Malate + NAD+ <=> Oxaloacetate + NADH + H+ (R00342, EC 1.1.1.37). Catalysed by malate dehydrogenase: mdh (cauri_1878).
5. (S)-Malate <=> Fumarate. (S)-Malate <=> Fumarate + H2O (R01082, EC 4.2.1.2). Catalysed by fumarate hydratase, class II: fum (cauri_0937).
6. Fumarate <=> Succinate. Quinone + Succinate <=> Hydroquinone + Fumarate (R02164, EC 1.3.5.1). Catalysed by succinate dehydrogenase flavoprotein subunit: sdhA (cauri_0258); succinate dehydrogenase iron-sulfur subunit: sdhB (cauri_0259); succinate dehydrogenase cytochrome b subunit: sdhC (cauri_0257).
7. Succinate => Succinyl-CoA. ATP + Succinate + CoA <=> ADP + Orthophosphate + Succinyl-CoA (R00405, EC 6.2.1.5). Catalysed by succinyl-CoA synthetase alpha subunit: sucD (cauri_2062); succinyl-CoA synthetase beta subunit: sucC (cauri_2063).
8. Succinyl-CoA => 2-Oxoglutarate. Reaction R01197. No gene is listed for this step.
9. 2-Oxoglutarate => Isocitrate. Isocitrate + NADP+ <=> 2-Oxoglutarate + CO2 + NADPH + H+ (R00267, EC 1.1.1.42). Catalysed by isocitrate dehydrogenase: icd (cauri_0526).
10. Isocitrate => cis-Aconitate. Isocitrate <=> cis-Aconitate + H2O (R01900, EC 4.2.1.3). Catalysed by aconitate hydratase: acn (cauri_1236).
11. cis-Aconitate => Citrate. Citrate <=> cis-Aconitate + H2O (R01325, EC 4.2.1.3). Catalysed by aconitate hydratase: acn.
12. Citrate => (3S)-Citryl-CoA. Reaction R01322. No gene is listed for this step.
13. (3S)-Citryl-CoA => Oxaloacetate + Acetyl-CoA. Reaction R00354. No gene is listed for this step.

[Further reactions]
  Acetoacetyl-CoA => Acetyl-CoA. 2 Acetyl-CoA <=> CoA + Acetoacetyl-CoA (R00238, EC 2.3.1.9). Catalysed by acetyl-CoA C-acetyltransferase: bktB (cauri_0586), fadA1 (cauri_0868), fadA2 (cauri_2168).
  Formate + Tetrahydrofolate => 10-Formyltetrahydrofolate. Tetrahydrofolate + Formate + ATP <=> ADP + Orthophosphate + 10-Formyltetrahydrofolate (R00943, EC 6.3.4.3). Catalysed by formate--tetrahydrofolate ligase: fhs (cauri_1257).
  10-Formyltetrahydrofolate => 5,10-Methenyltetrahydrofolate. 5,10-Methenyltetrahydrofolate + H2O <=> 10-Formyltetrahydrofolate + H+ (R01655, EC 3.5.4.9). Catalysed by methylenetetrahydrofolate dehydrogenase (NADP+) / methenyltetrahydrofolate cyclohydrolase: folD (cauri_0510).
  5,10-Methenyltetrahydrofolate => 5,10-Methylenetetrahydrofolate. 5,10-Methylenetetrahydrofolate + NADP+ <=> 5,10-Methenyltetrahydrofolate + NADPH (R01220, EC 1.5.1.5). Catalysed by methylenetetrahydrofolate dehydrogenase (NADP+) / methenyltetrahydrofolate cyclohydrolase: folD.
  5,10-Methylenetetrahydrofolate => 5-Methyltetrahydrofolate. 5-Methyltetrahydrofolate + NAD+ <=> 5,10-Methylenetetrahydrofolate + NADH + H+ (R07168, EC 1.5.1.54). Catalysed by methylenetetrahydrofolate reductase (NADH): metF (cauri_0019).
  Acetate => Acetyl-CoA. ATP + Acetate + CoA <=> AMP + Diphosphate + Acetyl-CoA (R00235, EC 6.2.1.1). Catalysed by acetyl-CoA synthetase: cauri_0872.

[Modules complete in this genome]
  Phosphate acetyltransferase-acetate kinase pathway, acetyl-CoA => acetate (M00579)
